Organism: Desulfotomaculum nigrificans CO-1-SRB, genome GCF_000214435.1 (Clostridia); 10 of 18 orthologous groups of one pathway present.

- Pgi, Glucose-6-phosphate isomerase (COG0166; EC 5.3.1.9): DESCA_RS02420 (WP_013809626.1, 467 aa)
  alpha-D-glucose 6-phosphate = beta-D-fructose 6-phosphate
- PfkA, 6-phosphofructokinase, ATP- or PPi-dependent (COG0205; EC 2.7.1.11;EC 2.7.1.90): DESCA_RS07085 (WP_003540917.1, 358 aa), DESCA_RS08750 (WP_003543304.1, 320 aa)
  beta-D-fructose 6-phosphate + ATP = beta-D-fructose 1,6-bisphosphate + ADP + H(+); beta-D-fructose 6-phosphate + diphosphate = beta-D-fructose 1,6-bisphosphate + phosphate + H(+)
- RbsK, 6-phosphofructokinase, ribokinase family (COG0524; EC 2.7.1.11): DESCA_RS09845 (WP_003542237.1, 301 aa)
  beta-D-fructose 6-phosphate + ATP = beta-D-fructose 1,6-bisphosphate + ADP + H(+)
- Fba, Fructose bisphosphate aldolase, class II (COG0191; EC 4.1.2.13): DESCA_RS13590 (WP_013810874.1, 284 aa)
  beta-D-fructose 1,6-bisphosphate = D-glyceraldehyde 3-phosphate + dihydroxyacetone phosphate
- TpiA, Triosephosphate isomerase (COG0149; EC 5.3.1.1): DESCA_RS00710 (WP_013809438.1, 250 aa), DESCA_RS12845 (WP_013810777.1, 250 aa)
  D-glyceraldehyde 3-phosphate = dihydroxyacetone phosphate
- GapA, Glyceraldehyde-3-phosphate dehydrogenase (COG0057; EC 1.2.1.12): DESCA_RS00700 (WP_003540620.1, 341 aa), DESCA_RS12855 (WP_003540448.1, 347 aa)
  D-glyceraldehyde 3-phosphate + phosphate + NAD(+) = (2R)-3-phospho-glyceroyl phosphate + NADH + H(+)
- Pgk, 3-phosphoglycerate kinase (COG0126; EC 2.7.2.3): DESCA_RS00705 (WP_003540618.1, 393 aa), DESCA_RS12850 (WP_013810778.1, 393 aa)
  (2R)-3-phosphoglycerate + ATP = (2R)-3-phospho-glyceroyl phosphate + ADP
- GpmI, Phosphoglycerate mutase, BPG-independent (COG0696; EC 5.4.2.12): DESCA_RS00715 (WP_013809439.1, 517 aa), DESCA_RS12840 (WP_013810776.1, 517 aa)
  (2R)-2-phosphoglycerate = (2R)-3-phosphoglycerate
- Eno, Enolase (COG0148; EC 4.2.1.11): DESCA_RS00720 (WP_013809440.1, 427 aa), DESCA_RS12835 (WP_013810775.1, 428 aa)
  (2R)-2-phosphoglycerate = phosphoenolpyruvate + H2O
- PykF, Pyruvate kinase (COG0469; EC 2.7.1.40): DESCA_RS00690 (WP_013809437.1, 577 aa), DESCA_RS08745 (WP_003543305.1, 583 aa)
  pyruvate + ATP = phosphoenolpyruvate + ADP + H(+)
Not found in this genome: Glk (COG0837), Hxk (COG5026), OxdD (COG2140), Pfk2 (COG4809), Fba1 (COG3588), FbaB (COG1830), GpmA (COG0588), ApgM (COG3635)

Pathway or system: Glycolysis.
